(R)-noradrenaline biosynthesis in Phallusia mammillata

Class: Catecholamine biosynthesis. Proteins placed by automatic annotation (unreviewed entries).

Other members. Genes: Moxd1-005 (A0A6F9DLL8)
